Organism: Ulvibacter litoralis. Proteins placed by automatic annotation (unreviewed entries).

Sub-pathway: AMP from IMP
Step 1 of 2: adenylosuccinate synthase (EC 6.3.4.4). Genes: purA (SAMN05421855_10293, A0A1G7EQF8)
  IMP + L-aspartate + GTP = N(6)-(1,2-dicarboxyethyl)-AMP + GDP + phosphate + 2 H(+) [RHEA:15753]
Step 2 of 2: adenylosuccinate lyase (EC 4.3.2.2). Genes: SAMN05421855_102323 (A0A1G7F459)
  (2S)-2-[5-amino-1-(5-phospho-beta-D-ribosyl)imidazole-4-carboxamido]succinate = 5-amino-1-(5-phospho-beta-D-ribosyl)imidazole-4-carboxamide + fumarate [RHEA:23920]
  N(6)-(1,2-dicarboxyethyl)-AMP = fumarate + AMP [RHEA:16853]

Pathway: AMP biosynthesis via de novo pathway (purine metabolism) in Ulvibacter litoralis.
